DNA damage response > homologous recombination repair (HR) > DNA resection MRE11-RAD50-NBS1 (MRN) complex > component RAD50
Eucalyptus grandis, MapMan bin assignment (PLAZA 5.0)

Identifier: 14.3.3.2
Parent bin: DNA damage response > homologous recombination repair (HR) > DNA resection MRE11-RAD50-NBS1 (MRN) complex

Genes assigned to this bin (1):
- LOC104456005 (DNA repair protein RAD50)
